S-adenosyl-L-methionine biosynthesis in Ulvibacter litoralis

Class: Amino-acid biosynthesis. Proteins placed by automatic annotation (unreviewed entries).

Sub-pathway: S-adenosyl-L-methionine from L-methionine
Step 1 of 1: methionine adenosyltransferase (EC 2.5.1.6). Genes: metK (SAMN05421855_101226, A0A1G7C7H7)
  L-methionine + ATP + H2O = S-adenosyl-L-methionine + phosphate + diphosphate [RHEA:21080]
